Organism: Falsiruegeria mediterranea M17. Proteins placed by automatic annotation (unreviewed entries).

Sub-pathway: UMP from uracil
Step 1 of 1: uracil phosphoribosyltransferase (EC 2.4.2.9). Genes: upp (TRM7615_03728, A0A2R8CCV1)
  UMP + diphosphate = 5-phospho-alpha-D-ribose 1-diphosphate + uracil [RHEA:13017]

Pathway: UMP biosynthesis via salvage pathway (pyrimidine metabolism) in Falsiruegeria mediterranea M17.
